Organism: Mus musculus (translated from human by orthology)

Regulation collected from pathway and interaction resources:
Ar (Androgen receptor) regulates transcription of [this gene product] [HTRIdb; PMID 20610535]
Ets1 (Protein C-ets-1) induces transcription of [this gene product] [TRRUST, DoRothEA confidence D; PMID 11822868]

Target: Tmem158
Identifier: B2RTM1